Organism: Allium sativum
Source: MapMan bin assignment (PLAZA 5.0)

Genes assigned to this bin (1):
- Asa5G04481

MapMan bin: Multi-process regulation > phosphatidylinositol and inositol phosphate system > degradation > inositol-polyphosphate 1-phosphatase (SAL)
Identifier: 27.5.2.3
Parent bin: Multi-process regulation > phosphatidylinositol and inositol phosphate system > degradation
